superpathway of sucrose and starch metabolism I (non-photosynthetic tissue)

Organism: Zea mays Ki3
Source: MaizeGDB_E2P2_Ki3 E2P2 pathway table (computationally predicted pathway/genome database)

Reaction steps:
1. α-D-glucose 6-phosphate <=> β-D-glucose 6-phosphate (EC 5.1.3.15; GLUCOSE-6-PHOSPHATE-1-EPIMERASE-RXN; spontaneous)
   enzyme: glucose-6-phosphate 1-epimerase, encoded by Zm00029ab069610, Zm00029ab163430, Zm00029ab184340, Zm00029ab214380, Zm00029ab310430, Zm00029ab324740, Zm00029ab433000
2. UDP-α-D-glucose + diphosphate <=> α-D-glucopyranose 1-phosphate + UTP + H+ (EC 2.7.7.64, 2.7.7.9; GLUC1PURIDYLTRANS-RXN)
   enzyme: UTP-monosaccharide-1-phosphate uridylyltransferase, encoded by Zm00029ab223170, Zm00029ab223180, Zm00029ab234970, Zm00029ab286460
[starch biosynthesis]
3. β-D-fructofuranose 6-phosphate <=> α-D-glucose 6-phosphate (EC 5.3.1.9; PGLUCISOM-RXN)
   enzyme: glucose-6-phosphate isomerase, encoded by Zm00029ab060900, Zm00029ab104110, Zm00029ab330730
4. D-glucopyranose 6-phosphate <=> α-D-glucopyranose 1-phosphate (EC 5.4.2.2; PHOSPHOGLUCMUT-RXN)
   enzyme: phosphoglucomutase (alpha-D-glucose-1,6-bisphosphate-dependent), encoded by Zm00029ab056790, Zm00029ab165400, Zm00029ab223700, Zm00029ab251340, Zm00029ab321140, Zm00029ab323740
5. H+ + α-D-glucopyranose 1-phosphate + ATP => ADP-α-D-glucose + diphosphate (EC 2.7.7.27; GLUC1PADENYLTRANS-RXN)
   enzyme: glucose-1-phosphate adenylyltransferase, encoded by Zm00029ab044500, Zm00029ab058070, Zm00029ab076580, Zm00029ab095600, Zm00029ab100430, Zm00029ab164790, Zm00029ab182930, Zm00029ab311090, Zm00029ab318610, Zm00029ab363520
6. ADP-α-D-glucose + a (1→4)-α-D-glucan => ADP + a (1→4)-α-D-glucan (EC 2.4.1.21; GLYCOGENSYN-RXN)
   enzyme: starch synthase, encoded by Zm00029ab027780, Zm00029ab066230, Zm00029ab071680, Zm00029ab198440, Zm00029ab201460, Zm00029ab230620, Zm00029ab265050, Zm00029ab293450, Zm00029ab369310, Zm00029ab392190, Zm00029ab431620, Zm00029ab450160
7. a (1→4)-α-D-glucan => a (1,6)-α-D-glucosyl-(1,4)-α-glucan (EC 2.4.1.18; RXN-14371)
   no enzyme is linked to this step in the database
8. n (1,6)-α-D-glucosyl-(1,4)-α-glucan + n H2O => n maltooligosaccharide + n (1,6)-α-D-glucosyl-(1,4)-α-glucan (EC 3.2.1.68; RXN-14380)
   enzyme: isoamylase, encoded by Zm00029ab088020, Zm00029ab104300, Zm00029ab161380, Zm00029ab180610, Zm00029ab301450, Zm00029ab331040, Zm00029ab337400, Zm00029ab355410, Zm00029ab357440
9. n (1,6)-α-D-glucosyl-(1,4)-α-glucan => n amylopectin (RXN-14374; location: chloroplast stroma)
   no enzyme is linked to this step in the database
10. ADP-α-D-glucose + n (1→4)-α-D-glucan => ADP + n α-amylose (EC 2.4.1.242; RXN-14378)
   enzyme: NDP-glucose--starch glucosyltransferase, encoded by Zm00029ab000090, Zm00029ab142960, Zm00029ab320440, Zm00029ab394520
   follows step 6
11. n α-amylose => n amylopectin (EC 2.4.1.18; RXN-14372)
   enzyme: 1,4-alpha-glucan branching enzyme, encoded by Zm00029ab085720, Zm00029ab210850, Zm00029ab236700, Zm00029ab252570, Zm00029ab285620, Zm00029ab293150, Zm00029ab373210
12. n amylopectin + α-amylose => n starch (RXN-14373)
   no enzyme is linked to this step in the database
   follows step 10, 9
[sucrose degradation III (sucrose invertase)]
13. sucrose + H2O => β-D-fructofuranose + D-glucopyranose (EC 3.2.1.26, 3.2.1.48; 3.2.1.48-RXN)
   enzyme: beta-fructofuranosidase, encoded by Zm00029ab015380, Zm00029ab068970, Zm00029ab068980, Zm00029ab068990, Zm00029ab077010, Zm00029ab085380, Zm00029ab094380, Zm00029ab135450, Zm00029ab145110, Zm00029ab187650, Zm00029ab188320, Zm00029ab195900, Zm00029ab207920, Zm00029ab217320, Zm00029ab237750, Zm00029ab239070, Zm00029ab252800, Zm00029ab253240, Zm00029ab355610, Zm00029ab441180, Zm00029ab441190, Zm00029ab446560
14. D-glucopyranose + ATP => D-glucopyranose 6-phosphate + ADP + H+ (EC 2.7.1.1, 2.7.1.2; GLUCOKIN-RXN)
   enzyme: hexokinase, encoded by Zm00029ab078380, Zm00029ab116340, Zm00029ab124510, Zm00029ab146570, Zm00029ab159000, Zm00029ab160050, Zm00029ab297300, Zm00029ab298970, Zm00029ab307580, Zm00029ab368990, Zm00029ab378910, Zm00029ab399450, Zm00029ab446070
15. β-D-fructofuranose + ATP => H+ + β-D-fructofuranose 6-phosphate + ADP (EC 2.7.1.4; FRUCTOKINASE-RXN)
   enzyme: fructokinase, encoded by Zm00029ab051820, Zm00029ab150120, Zm00029ab152940, Zm00029ab194430, Zm00029ab272220, Zm00029ab277570, Zm00029ab381460, Zm00029ab388050, Zm00029ab420560, Zm00029ab461530
   follows step 13

Genes (107): Zm00029ab069610, Zm00029ab163430, Zm00029ab184340, Zm00029ab214380, Zm00029ab310430, Zm00029ab324740, Zm00029ab433000, Zm00029ab223170, Zm00029ab223180, Zm00029ab234970, Zm00029ab286460, Zm00029ab060900, Zm00029ab104110, Zm00029ab330730, Zm00029ab056790, Zm00029ab165400, Zm00029ab223700, Zm00029ab251340, Zm00029ab321140, Zm00029ab323740, Zm00029ab044500, Zm00029ab058070, Zm00029ab076580, Zm00029ab095600, Zm00029ab100430, Zm00029ab164790, Zm00029ab182930, Zm00029ab311090, Zm00029ab318610, Zm00029ab363520, Zm00029ab027780, Zm00029ab066230, Zm00029ab071680, Zm00029ab198440, Zm00029ab201460, Zm00029ab230620, Zm00029ab265050, Zm00029ab293450, Zm00029ab369310, Zm00029ab392190, Zm00029ab431620, Zm00029ab450160, Zm00029ab088020, Zm00029ab104300, Zm00029ab161380, Zm00029ab180610, Zm00029ab301450, Zm00029ab331040, Zm00029ab337400, Zm00029ab355410, Zm00029ab357440, Zm00029ab000090, Zm00029ab142960, Zm00029ab320440, Zm00029ab394520, Zm00029ab085720, Zm00029ab210850, Zm00029ab236700, Zm00029ab252570, Zm00029ab285620, Zm00029ab293150, Zm00029ab373210, Zm00029ab015380, Zm00029ab068970, Zm00029ab068980, Zm00029ab068990, Zm00029ab077010, Zm00029ab085380, Zm00029ab094380, Zm00029ab135450, Zm00029ab145110, Zm00029ab187650, Zm00029ab188320, Zm00029ab195900, Zm00029ab207920, Zm00029ab217320, Zm00029ab237750, Zm00029ab239070, Zm00029ab252800, Zm00029ab253240, Zm00029ab355610, Zm00029ab441180, Zm00029ab441190, Zm00029ab446560, Zm00029ab078380, Zm00029ab116340, Zm00029ab124510, Zm00029ab146570, Zm00029ab159000, Zm00029ab160050, Zm00029ab297300, Zm00029ab298970, Zm00029ab307580, Zm00029ab368990, Zm00029ab378910, Zm00029ab399450, Zm00029ab446070, Zm00029ab051820, Zm00029ab150120, Zm00029ab152940, Zm00029ab194430, Zm00029ab272220, Zm00029ab277570, Zm00029ab381460, Zm00029ab388050, Zm00029ab420560, Zm00029ab461530

Identifier: PWYQT-4466
Sub-pathways: starch biosynthesis; sucrose degradation III (sucrose invertase)
Evidence in the reference record: computational
